# Dimethylglycine Dehydrogenase Deficiency (SMP0120475, PW121726)

Organism: Mus musculus
Category: Metabolite Pathway / Disease

## Summary
Dimethylglycine dehydrogenase deficiency, also called DMGDH deficiency and dimethylglycinuria, is a rare inborn error of metabolism (IEM) and autosomal recessive disorder of glycine metabolism caused by a defective DMGDH gene. DMGDH codes for the mitochondrial protein dimethylglycine dehydrogenase which catalyzes the conversion of dimethylglycine into sarcosine. This disorder is characterized by a large accumulation of N,N-dimethylglycine (DMG) and creatinine kinase in serum, and DMG in the urine. Symptoms of the disorder include an unusual fish-like odour and muscle weakness. It is estimated that DMGDH deficiency affects 1 in 1 000 000 individuals.

## Proteins
Glutathione reductase, mitochondrial (Gsr, P47791); Serine hydroxymethyltransferase, cytosolic (Shmt1, P50431); S-methylmethionine--homocysteine S-methyltransferase BHMT2 (Bhmt2, Q91WS4); Cystathionine gamma-lyase (Cth, Q8VCN5); Cystathionine beta-synthase (Cbs, Q91WT9); Serine palmitoyltransferase 3 (Sptlc3, Q8BG54); Pyruvate dehydrogenase phosphatase regulatory subunit, mitochondrial (Pdpr, Q7TSQ8); D-3-phosphoglycerate dehydrogenase (Phgdh, Q61753); Phosphoserine aminotransferase (Psat1, Q99K85); Glycine--tRNA ligase (Gars1, Q9CZD3); L-serine dehydratase/L-threonine deaminase (Sds, Q8VBT2); Phosphoserine phosphatase (Psph, Q99LS3); Serine--tRNA ligase, cytoplasmic (Sars1, P26638); Serine--pyruvate aminotransferase, mitochondrial (Agxt, O35423); Guanidinoacetate N-methyltransferase (Gamt, O35969); Glycine amidinotransferase, mitochondrial (Gatm, Q9D964); Aldehyde dehydrogenase family 16 member A1 (Aldh16a1, Q571I9); Serine racemase (Srr, Q9QZX7); Aminomethyltransferase, mitochondrial (Amt, Q8CFA2); Glycine dehydrogenase (decarboxylating), mitochondrial (Gldc, Q91W43)

## Metabolites
(R)-lipoic acid; 2-Ketobutyric acid; 3-Phosphoglyceric acid; 5,10-Methylene-THF; 5-Aminolevulinic acid; 8-[(Aminomethyl)sulfanyl]-6-sulfanyloctanoic acid; Acetyl-CoA; Adenosine diphosphate; Adenosine monophosphate; Adenosine triphosphate; Aminoacetone; Ammonia; Carbon dioxide; Coenzyme A; Creatine; D-Serine; Dihydrolipoate; Dimethylglycine; Formaldehyde; Glyceric acid; Glycine; Glyoxylic acid; Guanidoacetic acid; Homocysteine; Hydrogen peroxide; Hydroxypyruvic acid; L-2-Amino-3-oxobutanoic acid; L-Alanine; L-Arginine; L-Cystathionine; L-Cysteine; L-Glutamic acid; L-Methionine; L-Serine; NAD; NADH; Orotidylic acid; Oxoglutaric acid; Oxygen; Phosphate; Phosphohydroxypyruvic acid; Phosphoserine; Pyrophosphate; Pyruvaldehyde; Pyruvic acid; S-Adenosylhomocysteine; S-Adenosylmethionine; Sarcosine; Succinyl-CoA; Tetrahydrofolic acid; Water; Betaine

## Reactions
1. Adenosine triphosphate + Glyceric acid <=> Adenosine diphosphate + 3-Phosphoglyceric acid; EC 2.7.1.31; in Cytosol
2. NAD + 3-Phosphoglyceric acid <=> NADH + Phosphohydroxypyruvic acid; catalysed by D-3-phosphoglycerate dehydrogenase (Phgdh); EC 1.1.1.95; in Cytosol
3. Phosphohydroxypyruvic acid + L-Glutamic acid <=> Oxoglutaric acid + Phosphoserine; catalysed by Phosphoserine aminotransferase (Psat1); EC 2.6.1.52; in Cytosol
4. Phosphoserine + Water => Phosphate + L-Serine; catalysed by Phosphoserine phosphatase (Psph); EC 3.1.3.3; in Cytosol
5. L-Serine <=> Ammonia + Pyruvic acid; catalysed by L-serine dehydratase/L-threonine deaminase (Srr); in Cytosol
6. L-Serine + Pyruvic acid <=> Hydroxypyruvic acid + L-Alanine; catalysed by Serine--pyruvate aminotransferase (Agxt); in Mitochondrion
7. L-Serine => D-Serine; catalysed by L-serine dehydratase/L-threonine deaminase (Sds); in Cytosol
8. L-Serine + Homocysteine => Water + L-Cystathionine; catalysed by Cystathionine beta-synthase (Cbs); EC 4.2.1.22; in Cytosol
9. L-Cystathionine + Water => L-Cysteine + Ammonia + 2-Ketobutyric acid; catalysed by Cystathionine gamma-lyase (Cth); EC 4.4.1.1; in Cytosol
10. Adenosine triphosphate + L-Serine + L-Seryl-tRNA => Adenosine monophosphate + L-Seryl-tRNA(Ser) + Pyrophosphate; catalysed by Serine--tRNA ligase, cytoplasmic (Sars1); EC 6.1.1.11; in Cytoplasm
11. Betaine + Homocysteine => Dimethylglycine + L-Methionine; catalysed by Betaine--homocysteine S-methyltransferase 1 (Bhmt2); EC 2.1.1.5; in Cytosol
12. Water + Dimethylglycine => Sarcosine + Formaldehyde; catalysed by Pyruvate dehydrogenase phosphatase regulatory subunit, mitochondrial (Pdpr); EC 1.5.8.4; in Mitochondrion
13. Water + Sarcosine => Glycine + Formaldehyde; catalysed by Pyruvate dehydrogenase phosphatase regulatory subunit, mitochondrial (Pdpr); EC 1.5.8.3; in Mitochondrial Matrix
14. Succinyl-CoA + Glycine => Coenzyme A + 5-Aminolevulinic acid; catalysed by Serine palmitoyltransferase 3 (Sptlc3); EC 2.3.1.37; in Mitochondrion
15. Glycine + Pyruvic acid <=> L-Alanine + Glyoxylic acid; catalysed by Serine--pyruvate aminotransferase (Agxt); in Mitochondrion
16. Glycine + L-Arginine <=> Orotidylic acid + Guanidoacetic acid; catalysed by Glycine amidinotransferase, mitochondrial (Gatm); EC 2.1.4.1; in Mitochondrion
17. S-Adenosylhomocysteine + Guanidoacetic acid => Creatine + S-Adenosylmethionine; catalysed by Guanidinoacetate N-methyltransferase (Gamt); EC 2.1.1.2; in Cytosol
18. Glycine + Glycyl-tRNA + Adenosine triphosphate => Adenosine monophosphate + Glycyl-tRNA(Gly) + Pyrophosphate; catalysed by Glycine--tRNA ligase (Gars1); EC 6.1.1.14; in Cytoplasm
19. Acetyl-CoA + Glycine => Coenzyme A + L-2-Amino-3-oxobutanoic acid; catalysed by Serine palmitoyltransferase 3 (Sptlc3); EC 2.3.1.29; in Mitochondrial Matrix
20. L-2-Amino-3-oxobutanoic acid => Carbon dioxide + Aminoacetone; in Mitochondrial Inner Membrane
21. Oxygen + Water + Aminoacetone => Ammonia + Hydrogen peroxide + Pyruvaldehyde; EC 1.4.3.4; in Mitochondrial Outer Membrane
22. NAD + Pyruvaldehyde => Water + Pyruvic acid + NADH; catalysed by Aldehyde dehydrogenase, mitochondrial (Aldh16a1); EC 1.2.1.3; in Mitochondrial Matrix
23. S-Adenosylhomocysteine + Sarcosine <=> Glycine + S-Adenosylmethionine; EC 2.1.1.20; in Cytosol
24. 5,10-Methylene-THF + Glycine + Water <=> L-Serine + Tetrahydrofolic acid; EC 2.1.2.1; in Mitochondrial Matrix
25. Tetrahydrofolic acid + L-Serine <=> Glycine + 5,10-Methylene-THF + Water; catalysed by Serine hydroxymethyltransferase, cytosolic (Shmt1); EC 2.1.2.1; in Cytosol
26. (R)-lipoic acid + Glycine => Carbon dioxide + 8-[(Aminomethyl)sulfanyl]-6-sulfanyloctanoic acid; catalysed by Glycine dehydrogenase [decarboxylating], mitochondrial (Gldc); EC 1.4.4.2; in Mitochondrion
27. 8-[(Aminomethyl)sulfanyl]-6-sulfanyloctanoic acid + Tetrahydrofolic acid => Ammonia + Dihydrolipoate + 5,10-Methylene-THF; catalysed by Aminomethyltransferase, mitochondrial (Amt); EC 2.1.2.10; in Mitochondrion
28. NAD + Dihydrolipoate => (R)-lipoic acid + NADH; catalysed by Glutathione reductase, mitochondrial (Gsr); EC 1.8.1.4; in Mitochondrion

## Linked pathways
Gluconeogenesis (SMP0000128) via 3-Phosphoglyceric acid; Sphingolipid Metabolism (SMP0000034) via L-Serine; Glycolysis (SMP0000040) via 3-Phosphoglyceric acid; Pyruvate Metabolism (SMP0000060) via Pyruvic acid; Cysteine Metabolism (SMP0000013) via L-Cysteine

## References
PMID 10102904, PMID 19468303, PMID 15489334, PMID 7792602, PMID 7958964, PMID 8058062, PMID 10712613, PMID 16141072, PMID 21183079